Organism: Trochodendron aralioides
Source: MapMan bin assignment (PLAZA 5.0)

Genes assigned to this bin (1):
- TAR636G3078

MapMan bin: RNA processing > RNA surveillance > non-canonical RNA decapping and decay > decapping nuclease (DXO1)
Identifier: 16.4.3.1
Parent bin: RNA processing > RNA surveillance > non-canonical RNA decapping and decay
